EMBL GEMs Nonomuraea jiangxiensis CGMCC 4 6533: Aromatic Compound degradation
Organism: Nonomuraea jiangxiensis CGMCC 4 6533
13 reactions and 14 genes.
The model file names no subsystems; reactions are grouped by the subsystem or pathway that their identifiers have in BiGG, VMH, KEGG or MetaCyc, so a group may be only a fragment of its pathway.

- NAD+ + Benzyl alcohol ⇌ H+ + NADH + Benzaldehyde in the cytosol. Benzyl alcohol dehydrogenase (EC 1.1.1.90), encoded by WP_090929779.1 or WP_090935387.1.
- H2O + NAD+ + Benzaldehyde → 2 H+ + NADH + Benzoate in the cytosol. Benzaldehyde dehydrogenase (EC 1.2.1.29), encoded by WP_090930340.1 or WP_090934087.1.
- ATP + CoA + 4 H+ + Benzoate → AMP + Diphosphate + Benzoyl-CoA in the cytosol. Benzoate CoA ligase (EC 6.2.1.25), encoded by WP_090931392.1.
- 4 H+ + Succinyl-CoA + Benzoate ⇌ Succinate + Benzoyl-CoA in the cytosol. Succinyl:benzoate CoA transferase, encoded by WP_090931765.1.
- Succinyl-CoA + Benzylsuccinate ⇌ Succinate + Benzylsuccinyl-CoA in the cytosol. Benzylsuccinate CoA-transferase (EC 2.8.3.15), no gene assigned.
- 4-Hydroxybenzoate + Succinyl-CoA ⇌ Succinate + 4 hydroxybenoyl CoA in the cytosol. Succinyl:4-hydroxybenzoate CoA transferase, encoded by WP_090931765.1.
- 6 H+ + 4 hydroxybenoyl CoA + Ferredoxin (reduced form 4:2) → H2O + Benzoyl-CoA + Ferredoxin (oxidized form 4:2) in the cytosol. 4-hydroxybenzoylCoA reducatse, encoded by WP_090929580.1 and WP_090930010.1 and WP_090940525.1.
- FADH2 + E-Phenylitaconyl-CoA → FAD + Benzylsuccinyl-CoA in the cytosol. Benzylsuccinyl-CoA dehydrogenase, encoded by WP_090942261.1.
- Fumarate + Toluene ⇌ Benzylsuccinate in the cytosol. Benzylsuccinate synthase (EC 4.1.99.11), no gene assigned.
- H2O + E-Phenylitaconyl-CoA ⇌ (Hydroxymethylphenyl)succinyl-CoA in the cytosol. Phenylitaconyl-CoA hydratase (EC 4.2.1.-), encoded by WP_090930058.1.
- NAD+ + (Hydroxymethylphenyl)succinyl-CoA ⇌ H+ + NADH + O-Succinylbenzoyl-CoA in the cytosol. 2-[hydroxy(phenyl)methyl]-succinyl-CoA dehydrogenase, encoded by WP_090931270.1 and WP_090931665.1.
- H2O + NAD+ + 4-Hydroxybenzaldehyde → 4-Hydroxybenzoate + 2 H+ + NADH in the cytosol. VNDH 2 (EC 1.2.1.64), encoded by WP_090934087.1 or WP_090944750.1.
- 4-Hydroxybenzoate + ATP + CoA → AMP + Diphosphate + 4 hydroxybenoyl CoA in the cytosol. 4-hydroxybenzoate--coenzyme A ligase (EC 6.2.1.27), encoded by WP_090931392.1.